Organism: Xenorhabdus nematophila ATCC 19061. Proteins placed by automatic annotation (unreviewed entries).

Sub-pathway: L-glutamate from L-proline
Step 2 of 2: L-glutamate gamma-semialdehyde dehydrogenase (EC 1.2.1.88); proline dehydrogenase (EC 1.5.5.2). Genes: putA (XNC1_1673, D3VC80)
  L-glutamate 5-semialdehyde + NAD(+) + H2O = L-glutamate + NADH + 2 H(+) [RHEA:30235]
  L-proline + a quinone = (S)-1-pyrroline-5-carboxylate + a quinol + H(+) [RHEA:23784]

Pathway: L-proline degradation into L-glutamate (amino-acid degradation) in Xenorhabdus nematophila ATCC 19061.
